Organism: Massilia arenae. Proteins placed by automatic annotation (unreviewed entries).

Sub-pathway: dUMP from dCTP (dUTP route)
Step 1 of 2: dCTP deaminase (EC 3.5.4.13). Genes: dcd (FVD38_22925, A0A5C7FR46)
  dCTP + H2O + H(+) = dUTP + NH4(+) [RHEA:22680]
Step 2 of 2: dUTP diphosphatase (EC 3.6.1.23). Genes: dut (FVD38_19705, A0A5C7FPR8)
  dUTP + H2O = dUMP + diphosphate + H(+) [RHEA:10248]

Pathway: dUMP biosynthesis (pyrimidine metabolism) in Massilia arenae.
